Transport reactions in Mus musculus (part 20 of 20)
Subsystem of 10090 (GEMsforTrophicLevels), a genome-scale metabolic model of Mus musculus. It holds 4143 reactions and 625 genes.

4012. Transport of 1-Octadeca-Trienoylglycerophosphocholine, Sn1-Lpc (18:3, Delta 6, 9, 12), Vescicular (PCHOLN1836_HSt1e)
   1-Octadeca-Trienoylglycerophosphocholine, Sn1-Lpc (18:3, Delta 6, 9, 12) [extracellular] -> 1-Octadeca-Trienoylglycerophosphocholine, Sn1-Lpc (18:3, Delta 6, 9, 12) [cytosol]
   Evidence: PMID 10856719

4013. Transport of 1-NoNADecanoylglycerophosphocholine, Sn1-Lpc (19:0) (PCHOLN19_HSABCt), EC 3.6.3.44, 3.6.3.1
   ATP [cytosol] + H2O [cytosol] + 1-Nonadecanoylglycerophosphocholine, Sn1-Lpc (19:0) [cytosol] -> ADP [cytosol] + H+ [cytosol] + Pi [cytosol] + 1-Nonadecanoylglycerophosphocholine, Sn1-Lpc (19:0) [extracellular]
   Genes: Abca1 or Atp10a or Atp8b1 or Abcb4 or Atp8b2
   Evidence: PMID 9070263, 11355874, 25947375

4014. Transport of 1-NoNADecanoylglycerophosphocholine, Sn1-Lpc (19:0), Vescicular (PCHOLN19_HSt1e), EC 3.6.3.44, 3.6.3.1
   1-Nonadecanoylglycerophosphocholine, Sn1-Lpc (19:0) [extracellular] -> 1-Nonadecanoylglycerophosphocholine, Sn1-Lpc (19:0) [cytosol]
   Evidence: PMID 10856719

4015. Transport of 1-Eicosenoylglycerophosphocholine (Delta 11) , Sn1-Lpc (20:1) (PCHOLN201_HSABCt), EC 3.6.3.44, 3.6.3.1
   ATP [cytosol] + H2O [cytosol] + 1-Eicosenoylglycerophosphocholine (Delta 11) ,Sn1-Lpc (20:1) [cytosol] -> ADP [cytosol] + H+ [cytosol] + Pi [cytosol] + 1-Eicosenoylglycerophosphocholine (Delta 11) ,Sn1-Lpc (20:1) [extracellular]
   Genes: Abca1 or Atp10a or Atp8b1 or Abcb4 or Atp8b2
   Evidence: PMID 9070263, 11355874, 25947375

4016. Transport of 1-Eicosenoylglycerophosphocholine (Delta 11) , Sn1-Lpc (20:1), Vescicular (PCHOLN201_HSt1e), EC 3.6.3.44, 3.6.3.1
   1-Eicosenoylglycerophosphocholine (Delta 11) ,Sn1-Lpc (20:1) [extracellular] -> 1-Eicosenoylglycerophosphocholine (Delta 11) ,Sn1-Lpc (20:1) [cytosol]
   Evidence: PMID 10856719

4017. Transport of 1-Dihomo-Linolenoylglycerophosphocholine (20:3, Delta 8, 11, 14), Lysopc A C20:3 (PCHOLN203_HSABCt), EC 3.6.3.44, 3.6.3.1
   ATP [cytosol] + H2O [cytosol] + 1-Dihomo-Linolenoylglycerophosphocholine (20:3, Delta 8, 11, 14), Lysopc A C20:3 [cytosol] -> ADP [cytosol] + H+ [cytosol] + Pi [cytosol] + 1-Dihomo-Linolenoylglycerophosphocholine (20:3, Delta 8, 11, 14), Lysopc A C20:3 [extracellular]
   Genes: Abca1 or Atp10a or Atp8b1 or Abcb4 or Atp8b2
   Evidence: PMID 9070263, 11355874, 25947375

4018. Transport of 1-Dihomo-Linolenoylglycerophosphocholine (20:3, Delta 8, 11, 14), Lysopc A C20:3, Vescicular (PCHOLN203_HSt1e), EC 3.6.3.44, 3.6.3.1
   1-Dihomo-Linolenoylglycerophosphocholine (20:3, Delta 8, 11, 14), Lysopc A C20:3 [extracellular] -> 1-Dihomo-Linolenoylglycerophosphocholine (20:3, Delta 8, 11, 14), Lysopc A C20:3 [cytosol]
   Evidence: PMID 10856719

4019. Transport of 1-Eicosatetraenoylglycerophosphocholine (Delta 8, 11, 14, 17), Sn1-Lpc (20:4) (PCHOLN204_HSABCt), EC 3.6.3.44, 3.6.3.1
   ATP [cytosol] + H2O [cytosol] + 1-Eicosatetraenoylglycerophosphocholine (Delta 8, 11, 14, 17), Sn1-Lpc (20:4) [cytosol] -> ADP [cytosol] + H+ [cytosol] + Pi [cytosol] + 1-Eicosatetraenoylglycerophosphocholine (Delta 8, 11, 14, 17), Sn1-Lpc (20:4) [extracellular]
   Genes: Abca1 or Atp10a or Atp8b1 or Abcb4 or Atp8b2
   Evidence: PMID 9070263, 11355874, 25947375

4020. Transport of 1-Eicosatetraenoylglycerophosphocholine (Delta 8, 11, 14, 17), Sn1-Lpc (20:4), Vescicular (PCHOLN204_HSt1e), EC 3.6.3.44, 3.6.3.1
   1-Eicosatetraenoylglycerophosphocholine (Delta 8, 11, 14, 17), Sn1-Lpc (20:4) [extracellular] -> 1-Eicosatetraenoylglycerophosphocholine (Delta 8, 11, 14, 17), Sn1-Lpc (20:4) [cytosol]
   Evidence: PMID 10856719

4021. Transport of 1-Eicosapentenoylglycerophosphocholine (Delta 5, 8, 11, 14, 17), Sn1-Lpc (20:5) (PCHOLN205_HSABCt), EC 3.6.3.44, 3.6.3.1
   ATP [cytosol] + H2O [cytosol] + 1-Eicosapentenoylglycerophosphocholine (Delta 5, 8, 11, 14, 17), Sn1-Lpc (20:5) [cytosol] -> ADP [cytosol] + H+ [cytosol] + Pi [cytosol] + 1-Eicosapentenoylglycerophosphocholine (Delta 5, 8, 11, 14, 17), Sn1-Lpc (20:5) [extracellular]
   Genes: Abca1 or Atp10a or Atp8b1 or Abcb4 or Atp8b2
   Evidence: PMID 9070263, 11355874, 25947375

4022. Transport of 1-Eicosapentenoylglycerophosphocholine (Delta 5, 8, 11, 14, 17), Sn1-Lpc (20:5), Vescicular (PCHOLN205_HSt1e), EC 3.6.3.44, 3.6.3.1
   1-Eicosapentenoylglycerophosphocholine (Delta 5, 8, 11, 14, 17), Sn1-Lpc (20:5) [extracellular] -> 1-Eicosapentenoylglycerophosphocholine (Delta 5, 8, 11, 14, 17), Sn1-Lpc (20:5) [cytosol]
   Evidence: PMID 10856719

4023. Transport of 1-Docosatetraenoylglycerophosphocholine (Delta 7, 10, 13, 16), Sn1-Lpc (22:4) (PCHOLN224_HSABCt), EC 3.6.3.44, 3.6.3.1
   ATP [cytosol] + H2O [cytosol] + 1-Docosatetraenoylglycerophosphocholine (Delta 7, 10, 13, 16), Sn1-Lpc (22:4) [cytosol] -> ADP [cytosol] + H+ [cytosol] + Pi [cytosol] + 1-Docosatetraenoylglycerophosphocholine (Delta 7, 10, 13, 16), Sn1-Lpc (22:4) [extracellular]
   Genes: Abca1 or Atp10a or Atp8b1 or Abcb4 or Atp8b2
   Evidence: PMID 9070263, 11355874, 25947375

4024. Transport of 1-Docosatetraenoylglycerophosphocholine (Delta 7, 10, 13, 16), Sn1-Lpc (22:4), Vescicular (PCHOLN224_HSt1e), EC 3.6.3.44, 3.6.3.1
   1-Docosatetraenoylglycerophosphocholine (Delta 7, 10, 13, 16), Sn1-Lpc (22:4) [extracellular] -> 1-Docosatetraenoylglycerophosphocholine (Delta 7, 10, 13, 16), Sn1-Lpc (22:4) [cytosol]
   Evidence: PMID 10856719

4025. Transport of 1-Docosapentenoylglycerophosphocholine (Delta 7, 10, 13, 16, 19), Sn1-Lpc (22:5)-W3 (PCHOLN225_HSABCt), EC 3.6.3.44, 3.6.3.1
   ATP [cytosol] + H2O [cytosol] + 1-Docosapentenoylglycerophosphocholine (Delta 7, 10, 13, 16, 19), Sn1-Lpc (22:5)-W3 [cytosol] -> ADP [cytosol] + H+ [cytosol] + Pi [cytosol] + 1-Docosapentenoylglycerophosphocholine (Delta 7, 10, 13, 16, 19), Sn1-Lpc (22:5)-W3 [extracellular]
   Genes: Abca1 or Atp10a or Atp8b1 or Abcb4 or Atp8b2
   Evidence: PMID 9070263, 11355874, 25947375

4026. Transport of 1-Docosapentenoylglycerophosphocholine (Delta 7, 10, 13, 16, 19), Sn1-Lpc (22:5)-W3, Vescicular (PCHOLN225_HSt1e), EC 3.6.3.44, 3.6.3.1
   1-Docosapentenoylglycerophosphocholine (Delta 7, 10, 13, 16, 19), Sn1-Lpc (22:5)-W3 [extracellular] -> 1-Docosapentenoylglycerophosphocholine (Delta 7, 10, 13, 16, 19), Sn1-Lpc (22:5)-W3 [cytosol]
   Evidence: PMID 10856719

4027. Transport of 1-Docosapentenoylglycerophosphocholine (Delta 4, 7, 10, 13, 16), Sn1-Lpc (22:5)-W6 (PCHOLN2254_HSABCt), EC 3.6.3.44, 3.6.3.1
   ATP [cytosol] + H2O [cytosol] + 1-Docosapentenoylglycerophosphocholine (Delta 4, 7, 10, 13, 16), Sn1-Lpc (22:5)-W6 [cytosol] -> ADP [cytosol] + H+ [cytosol] + Pi [cytosol] + 1-Docosapentenoylglycerophosphocholine (Delta 4, 7, 10, 13, 16), Sn1-Lpc (22:5)-W6 [extracellular]
   Genes: Abca1 or Atp10a or Atp8b1 or Abcb4 or Atp8b2
   Evidence: PMID 9070263, 11355874, 25947375

4028. Transport of 1-Docosapentenoylglycerophosphocholine (Delta 4, 7, 10, 13, 16), Sn1-Lpc (22:5)-W6, Vescicular (PCHOLN2254_HSt1e), EC 3.6.3.44, 3.6.3.1
   1-Docosapentenoylglycerophosphocholine (Delta 4, 7, 10, 13, 16), Sn1-Lpc (22:5)-W6 [extracellular] -> 1-Docosapentenoylglycerophosphocholine (Delta 4, 7, 10, 13, 16), Sn1-Lpc (22:5)-W6 [cytosol]
   Evidence: PMID 10856719

4029. Transport of 1-Lignocericylglycerophosphocholine (24:0), Lysopc A C24 (PCHOLN264_HSABCt), EC 3.6.3.44, 3.6.3.1
   ATP [cytosol] + H2O [cytosol] + 1-Lignocericylglycerophosphocholine (24:0), Lysopc A C24 [cytosol] -> ADP [cytosol] + H+ [cytosol] + Pi [cytosol] + 1-Lignocericylglycerophosphocholine (24:0), Lysopc A C24 [extracellular]
   Genes: Abca1 or Atp10a or Atp8b1 or Abcb4 or Atp8b2
   Evidence: PMID 9070263, 11355874, 25947375

4030. Transport of 1-Lignocericylglycerophosphocholine (24:0), Lysopc A C24, Vescicular (PCHOLN264_HSt1e), EC 3.6.3.44, 3.6.3.1
   1-Lignocericylglycerophosphocholine (24:0), Lysopc A C24 [extracellular] -> 1-Lignocericylglycerophosphocholine (24:0), Lysopc A C24 [cytosol]
   Evidence: PMID 10856719

4031. Transport of 1-Oleoylglycerophosphocholine (Delta 9) (PCHOLOLE_HSABCt), EC 3.6.3.44, 3.6.3.1
   ATP [cytosol] + H2O [cytosol] + 1-Oleoylglycerophosphocholine (Delta 9) [cytosol] -> ADP [cytosol] + H+ [cytosol] + Pi [cytosol] + 1-Oleoylglycerophosphocholine (Delta 9) [extracellular]
   Genes: Abca1 or Atp10a or Atp8b1 or Abcb4 or Atp8b2
   Evidence: PMID 9070263, 11355874, 25947375

4032. Transport of 1-Oleoylglycerophosphocholine (Delta 9), Vescicular (PCHOLOLE_HSt1e), EC 3.6.3.44, 3.6.3.1
   1-Oleoylglycerophosphocholine (Delta 9) [extracellular] -> 1-Oleoylglycerophosphocholine (Delta 9) [cytosol]
   Evidence: PMID 10856719

4033. Transport of 1-Palmitoleoylglycerophosphocholine (Delta 9) (PCHOLPALME-HSABCt), EC 3.6.3.44, 3.6.3.1
   ATP [cytosol] + H2O [cytosol] + 1-Palmitoleoylglycerophosphocholine (Delta 9) [cytosol] -> ADP [cytosol] + H+ [cytosol] + Pi [cytosol] + 1-Palmitoleoylglycerophosphocholine (Delta 9) [extracellular]
   Genes: Abca1 or Atp10a or Atp8b1 or Abcb4 or Atp8b2
   Evidence: PMID 9070263, 11355874, 25947375

4034. Transport of 1-Palmitoleoylglycerophosphocholine (Delta 9), Vescicular (PCHOLPALME-HSt1e), EC 3.6.3.44, 3.6.3.1
   1-Palmitoleoylglycerophosphocholine (Delta 9) [extracellular] -> 1-Palmitoleoylglycerophosphocholine (Delta 9) [cytosol]
   Evidence: PMID 10856719

4035. Transport of 1-Stearoylglycerophosphocholine (PCHOLSTE_HSABCt), EC 3.6.3.44, 3.6.3.1
   ATP [cytosol] + H2O [cytosol] + 1-Stearoylglycerophosphocholine [cytosol] -> ADP [cytosol] + H+ [cytosol] + Pi [cytosol] + 1-Stearoylglycerophosphocholine [extracellular]
   Genes: Abca1 or Atp10a or Atp8b1 or Abcb4 or Atp8b2
   Evidence: PMID 9070263, 11355874, 25947375

4036. Transport of 1-Stearoylglycerophosphocholine, Vescicular (PCHOLSTE_HSt1e), EC 3.6.3.44, 3.6.3.1
   1-Stearoylglycerophosphocholine [extracellular] -> 1-Stearoylglycerophosphocholine [cytosol]
   Evidence: PMID 10856719

4037. Transport of 1-Didecanoylglycerophosphoethanolamine (C12:0 Pe) (PE12_HSABCt), EC 3.6.3.1
   ATP [cytosol] + H2O [cytosol] + 1-Didecanoylglycerophosphoethanolamine (C12:0 Pe) [cytosol] -> ADP [cytosol] + H+ [cytosol] + Pi [cytosol] + 1-Didecanoylglycerophosphoethanolamine (C12:0 Pe) [extracellular]
   Genes: Atp11a or Atp11c
   Evidence: PMID 25947375

4038. Transport of 1-Didecanoylglycerophosphoethanolamine (C12:0 Pe), Vescicular (PE12_HSt1e), EC 3.6.3.44, 3.6.3.1
   1-Didecanoylglycerophosphoethanolamine (C12:0 Pe) [extracellular] -> 1-Didecanoylglycerophosphoethanolamine (C12:0 Pe) [cytosol]
   Evidence: PMID 10856719

4039. Transport of 1-Tridecanoylglycerophosphoethanolamine (C13:0 Pe) (Pe13_HSABCt), EC 3.6.3.1
   ATP [cytosol] + H2O [cytosol] + 1-Tridecanoylglycerophosphoethanolamine (C13:0 Pe) [cytosol] -> ADP [cytosol] + H+ [cytosol] + Pi [cytosol] + 1-Tridecanoylglycerophosphoethanolamine (C13:0 Pe) [extracellular]
   Genes: Atp11a or Atp11c
   Evidence: PMID 25947375

4040. Transport of 1-Tridecanoylglycerophosphoethanolamine (C13:0 Pe), Vescicular (Pe13_HSt1e), EC 3.6.3.44, 3.6.3.1
   1-Tridecanoylglycerophosphoethanolamine (C13:0 Pe) [extracellular] -> 1-Tridecanoylglycerophosphoethanolamine (C13:0 Pe) [cytosol]
   Evidence: PMID 10856719

4041. Transport of 1-Myristoylglycerophosphoethanolamine (C14:0 Pe) (PE14_HSABCt), EC 3.6.3.1
   ATP [cytosol] + H2O [cytosol] + 1-Myristoylglycerophosphoethanolamine (C14:0 Pe) [cytosol] -> ADP [cytosol] + H+ [cytosol] + Pi [cytosol] + 1-Myristoylglycerophosphoethanolamine (C14:0 Pe) [extracellular]
   Genes: Atp11a or Atp11c
   Evidence: PMID 25947375

4042. Transport of 1-Myristoylglycerophosphoethanolamine (C14:0 Pe), Vescicular (PE14_HSt1e), EC 3.6.3.44, 3.6.3.1
   1-Myristoylglycerophosphoethanolamine (C14:0 Pe) [extracellular] -> 1-Myristoylglycerophosphoethanolamine (C14:0 Pe) [cytosol]
   Evidence: PMID 10856719

4043. Transport of 1-Pentadecanoylglycerophosphoethanolamine (C15:0 Pe) (PE15_HSABCt), EC 3.6.3.1
   ATP [cytosol] + H2O [cytosol] + 1-Pentadecanoylglycerophosphoethanolamine (C15:0 Pe) [cytosol] -> ADP [cytosol] + H+ [cytosol] + Pi [cytosol] + 1-Pentadecanoylglycerophosphoethanolamine (C15:0 Pe) [extracellular]
   Genes: Atp11a or Atp11c
   Evidence: PMID 25947375

4044. Transport of 1-Pentadecanoylglycerophosphoethanolamine (C15:0 Pe), Vescicular (PE15_HSt1e), EC 3.6.3.44, 3.6.3.1
   1-Pentadecanoylglycerophosphoethanolamine (C15:0 Pe) [extracellular] -> 1-Pentadecanoylglycerophosphoethanolamine (C15:0 Pe) [cytosol]
   Evidence: PMID 10856719

4045. Transport of 1-Hexadecenoylglycerophosphoethanolamine (C16:1 Pe, Delta 9) (PE161_HSABCt), EC 3.6.3.1
   ATP [cytosol] + H2O [cytosol] + 1-Hexadecenoylglycerophosphoethanolamine (C16:1 Pe, Delta 9) [cytosol] -> ADP [cytosol] + H+ [cytosol] + Pi [cytosol] + 1-Hexadecenoylglycerophosphoethanolamine (C16:1 Pe, Delta 9) [extracellular]
   Genes: Atp11a or Atp11c
   Evidence: PMID 25947375

4046. Transport of 1-Hexadecenoylglycerophosphoethanolamine (C16:1 Pe, Delta 9), Vescicular (PE161_HSt1e), EC 3.6.3.44, 3.6.3.1
   1-Hexadecenoylglycerophosphoethanolamine (C16:1 Pe, Delta 9) [extracellular] -> 1-Hexadecenoylglycerophosphoethanolamine (C16:1 Pe, Delta 9) [cytosol]
   Evidence: PMID 10856719

4047. Transport of 1-Heptadecanoylglycerophosphoethanolamine (C17:0 Pe) (PE17_HSABCt), EC 3.6.3.1
   ATP [cytosol] + H2O [cytosol] + 1-Heptadecanoylglycerophosphoethanolamine (C17:0 Pe) [cytosol] -> ADP [cytosol] + H+ [cytosol] + Pi [cytosol] + 1-Heptadecanoylglycerophosphoethanolamine (C17:0 Pe) [extracellular]
   Genes: Atp11a or Atp11c
   Evidence: PMID 25947375

4048. Transport of 1-Heptadecanoylglycerophosphoethanolamine (C17:0 Pe), Vescicular (PE17_HSt1e), EC 3.6.3.44, 3.6.3.1
   1-Heptadecanoylglycerophosphoethanolamine (C17:0 Pe) [extracellular] -> 1-Heptadecanoylglycerophosphoethanolamine (C17:0 Pe) [cytosol]
   Evidence: PMID 10856719

4049. 1-Eicosatrienoylglycerophosphoethanolamine (Delta 11, 14, 17), Lpe (20:3) (PE203_HSABCt), EC 3.6.3.1
   ATP [cytosol] + H2O [cytosol] + 1-Eicosatrienoylglycerophosphoethanolamine (Delta 11, 14, 17), Lpe (20:3) [cytosol] -> ADP [cytosol] + H+ [cytosol] + Pi [cytosol] + 1-Eicosatrienoylglycerophosphoethanolamine (Delta 11, 14, 17), Lpe (20:3) [extracellular]
   Genes: Atp11a or Atp11c
   Evidence: PMID 25947375

4050. 1-Eicosatrienoylglycerophosphoethanolamine (Delta 11, 14, 17), Lpe (20:3), Vescicular (PE203_HSt1e), EC 3.6.3.44, 3.6.3.1
   1-Eicosatrienoylglycerophosphoethanolamine (Delta 11, 14, 17), Lpe (20:3) [extracellular] -> 1-Eicosatrienoylglycerophosphoethanolamine (Delta 11, 14, 17), Lpe (20:3) [cytosol]
   Evidence: PMID 10856719

4051. Transport of 1-Docosahexenoylglyceroethanolamine (Delta 4, 7, 10, 13, 16, 19), Lpe (22:6) (PE226_HSABCt), EC 3.6.3.1
   ATP [cytosol] + H2O [cytosol] + 1-Docosahexenoylglyceroethanolamine (Delta 4, 7, 10, 13, 16, 19), Lpe (22:6) [cytosol] -> ADP [cytosol] + H+ [cytosol] + Pi [cytosol] + 1-Docosahexenoylglyceroethanolamine (Delta 4, 7, 10, 13, 16, 19), Lpe (22:6) [extracellular]
   Genes: Atp11a or Atp11c
   Evidence: PMID 25947375

4052. Transport of 1-Docosahexenoylglyceroethanolamine (Delta 4, 7, 10, 13, 16, 19), Lpe (22:6), Vescicular (PE226_HSt1e), EC 3.6.3.44, 3.6.3.1
   1-Docosahexenoylglyceroethanolamine (Delta 4, 7, 10, 13, 16, 19), Lpe (22:6) [extracellular] -> 1-Docosahexenoylglyceroethanolamine (Delta 4, 7, 10, 13, 16, 19), Lpe (22:6) [cytosol]
   Evidence: PMID 10856719

4053. Transport of 2-Linoleoylglycerophosphoethanolamine (PE2LINL_HSABCt), EC 3.6.3.1
   ATP [cytosol] + H2O [cytosol] + 2-Linoleoylglycerophosphoethanolamine [cytosol] -> ADP [cytosol] + H+ [cytosol] + Pi [cytosol] + 2-Linoleoylglycerophosphoethanolamine [extracellular]
   Genes: Atp11a or Atp11c
   Evidence: PMID 25947375

4054. Transport of 2-Linoleoylglycerophosphoethanolamine, Vescicular (PE2LINL_HSt1e), EC 3.6.3.44, 3.6.3.1
   2-Linoleoylglycerophosphoethanolamine [extracellular] -> 2-Linoleoylglycerophosphoethanolamine [cytosol]
   Evidence: PMID 10856719

4055. Transport of 1-Arachidonoyl-Sn-Glycero-3-Phosphoethanolamine (PEAR_HSABCt), EC 3.6.3.1
   ATP [cytosol] + H2O [cytosol] + 1-Arachidonoyl-Sn-Glycero-3-Phosphoethanolamine [cytosol] -> ADP [cytosol] + H+ [cytosol] + Pi [cytosol] + 1-Arachidonoyl-Sn-Glycero-3-Phosphoethanolamine [extracellular]
   Genes: Atp11a or Atp11c
   Evidence: PMID 25947375

4056. Transport of 1-Arachidonoyl-Sn-Glycero-3-Phosphoethanolamine, Vescicular (PEAR_HSt1e), EC 3.6.3.44, 3.6.3.1
   1-Arachidonoyl-Sn-Glycero-3-Phosphoethanolamine [extracellular] -> 1-Arachidonoyl-Sn-Glycero-3-Phosphoethanolamine [cytosol]
   Evidence: PMID 10856719

4057. Transport of 1-Dihomo-Linolenoylglycerophosphoethanolamine (20:3, Delta 8, 11, 14) (PEDH203_HSABCt), EC 3.6.3.1
   ATP [cytosol] + H2O [cytosol] + 1-Dihomo-Linolenoylglycerophosphoethanolamine (20:3, Delta 8, 11, 14) [cytosol] -> ADP [cytosol] + H+ [cytosol] + Pi [cytosol] + 1-Dihomo-Linolenoylglycerophosphoethanolamine (20:3, Delta 8, 11, 14) [extracellular]
   Genes: Atp11a or Atp11c
   Evidence: PMID 25947375

4058. Transport of 1-Dihomo-Linolenoylglycerophosphoethanolamine (20:3, Delta 8, 11, 14), Vescicular (PEDH203_HSt1e), EC 3.6.3.44, 3.6.3.1
   1-Dihomo-Linolenoylglycerophosphoethanolamine (20:3, Delta 8, 11, 14) [extracellular] -> 1-Dihomo-Linolenoylglycerophosphoethanolamine (20:3, Delta 8, 11, 14) [cytosol]
   Evidence: PMID 10856719

4059. Transport of 1-Linoleoylglycerophosphoethanolamine (Delta 9, 12) (PELINL_HSABCt), EC 3.6.3.1
   ATP [cytosol] + H2O [cytosol] + 1-Linoleoylglycerophosphoethanolamine (Delta 9,12) [cytosol] -> ADP [cytosol] + H+ [cytosol] + Pi [cytosol] + 1-Linoleoylglycerophosphoethanolamine (Delta 9,12) [extracellular]
   Genes: Atp11a or Atp11c
   Evidence: PMID 25947375

4060. Transport of 1-Linoleoylglycerophosphoethanolamine (Delta 9, 12), Vescicular (PELINL_HSt1e), EC 3.6.3.44, 3.6.3.1
   1-Linoleoylglycerophosphoethanolamine (Delta 9,12) [extracellular] -> 1-Linoleoylglycerophosphoethanolamine (Delta 9,12) [cytosol]
   Evidence: PMID 10856719

4061. Transport of 1-Palmitoylglycerophosphoethanolamine (PELPALM_HSABCt), EC 3.6.3.1
   ATP [cytosol] + H2O [cytosol] + 1-Palmitoylglycerophosphoethanolamine [cytosol] -> ADP [cytosol] + H+ [cytosol] + Pi [cytosol] + 1-Palmitoylglycerophosphoethanolamine [extracellular]
   Genes: Atp11a or Atp11c
   Evidence: PMID 25947375

4062. Transport of 1-Palmitoylglycerophosphoethanolamine, Vescicular (PELPALM_HSt1e), EC 3.6.3.1
   1-Palmitoylglycerophosphoethanolamine [extracellular] -> 1-Palmitoylglycerophosphoethanolamine [cytosol]
   Evidence: PMID 10856719

4063. Transport of 1-Oleoylglycerophosphoethanolamine (Delta 9) (PEOLE_HSABCt), EC 3.6.3.1
   ATP [cytosol] + H2O [cytosol] + 1-Oleoylglycerophosphoethanolamine (Delta 9) [cytosol] -> ADP [cytosol] + H+ [cytosol] + Pi [cytosol] + 1-Oleoylglycerophosphoethanolamine (Delta 9) [extracellular]
   Genes: Atp11a or Atp11c
   Evidence: PMID 25947375

4064. Transport of 1-Oleoylglycerophosphoethanolamine (Delta 9), Vescicular (PEOLE_HSt1e), EC 3.6.3.1
   1-Oleoylglycerophosphoethanolamine (Delta 9) [extracellular] -> 1-Oleoylglycerophosphoethanolamine (Delta 9) [cytosol]
   Evidence: PMID 10856719

4065. Transport of 1-Palmitoylglycerophosphocholine (PEPALM_HSASBCt), EC 3.6.3.44, 3.6.3.1
   ATP [cytosol] + H2O [cytosol] + 1-Palmitoylglycerophosphocholine [cytosol] -> ADP [cytosol] + H+ [cytosol] + Pi [cytosol] + 1-Palmitoylglycerophosphocholine [extracellular]
   Genes: Abca1 or Atp10a or Atp8b1 or Abcb4 or Atp8b2
   Evidence: PMID 9070263, 11355874, 25947375

4066. Transport of 1-Palmitoylglycerophosphocholine, Vescicular (PEPALM_HSt1e), EC 3.6.3.44, 3.6.3.1
   1-Palmitoylglycerophosphocholine [extracellular] -> 1-Palmitoylglycerophosphocholine [cytosol]
   Evidence: PMID 10856719

4067. Transport of 1-Stearoylglycerophosphoethanolamine (PESTE_HSABCt), EC 3.6.3.1
   ATP [cytosol] + H2O [cytosol] + 1-Stearoylglycerophosphoethanolamine [cytosol] -> ADP [cytosol] + H+ [cytosol] + Pi [cytosol] + 1-Stearoylglycerophosphoethanolamine [extracellular]
   Genes: Atp11a or Atp11c
   Evidence: PMID 25947375

4068. Transport of 1-Stearoylglycerophosphoethanolamine, Vescicular (PESTE_HSt1e), EC 3.6.3.1
   1-Stearoylglycerophosphoethanolamine [extracellular] -> 1-Stearoylglycerophosphoethanolamine [cytosol]
   Evidence: PMID 10856719

4069. Transport of Sphingomyelin (D18:0/24:1) (SPHMYLN180241_hs_SECt)
   Sm (D18:0/24:1), Sphingomyelin [cytosol] -> Sm (D18:0/24:1), Sphingomyelin [extracellular]

4070. Transport of Sphingomyelin (D18:0/24:1) Vescicular Transport (SPHMYLN180241_hs_t1), EC 3.6.3.1
   Sm (D18:0/24:1), Sphingomyelin [extracellular] -> Sm (D18:0/24:1), Sphingomyelin [cytosol]
   Evidence: PMID 11581500, 10856719

4071. Transport of Sphingomyelin (D18:0/24:1), Active Transport (SPHMYLN180241_hs_ATPt), EC 3.6.3.44
   ATP [cytosol] + H2O [cytosol] + Sm (D18:0/24:1), Sphingomyelin [cytosol] -> ADP [cytosol] + H+ [cytosol] + Pi [cytosol] + Sm (D18:0/24:1), Sphingomyelin [extracellular]
   Genes: Abcc1 or Abcb1b or Abcb1a

4072. Transport of Sphingomyelin (D18:1/14:0) (SPHMYLN18114_hs_SECt)
   Sm (D18:1/14:0), Sphingomyelin [cytosol] -> Sm (D18:1/14:0), Sphingomyelin [extracellular]

4073. Transport of Sphingomyelin (D18:1/14:0), Vescicular Transport (SPHMYLN18114_hs_t1), EC 3.6.3.1
   Sm (D18:1/14:0), Sphingomyelin [extracellular] -> Sm (D18:1/14:0), Sphingomyelin [cytosol]
   Evidence: PMID 11581500, 10856719

4074. Transport of Sphingomyelin (D18:1/14:0), Active Transport (SPHMYLN18114_hs_ATPt), EC 3.6.3.44
   ATP [cytosol] + H2O [cytosol] + Sm (D18:1/14:0), Sphingomyelin [cytosol] -> ADP [cytosol] + H+ [cytosol] + Pi [cytosol] + Sm (D18:1/14:0), Sphingomyelin [extracellular]
   Genes: Abcc1 or Abcb1b or Abcb1a

4075. Transport of Sphingomyelin (D18:1/15:0) (SPHMYLN18115_hs_SECt)
   Sm (D18:1/15:0), Sphingomyelin [cytosol] -> Sm (D18:1/15:0), Sphingomyelin [extracellular]

4076. Transport of Sphingomyelin (D18:1/15:0), Vescicular Transport (SPHMYLN18115_hs_t1), EC 3.6.3.1
   Sm (D18:1/15:0), Sphingomyelin [extracellular] -> Sm (D18:1/15:0), Sphingomyelin [cytosol]
   Evidence: PMID 11581500, 10856719

4077. Transport of Sphingomyelin (D18:1/15:0), Active Transport (SPHMYLN18115_hs_ATPt), EC 3.6.3.44
   ATP [cytosol] + H2O [cytosol] + Sm (D18:1/15:0), Sphingomyelin [cytosol] -> ADP [cytosol] + H+ [cytosol] + Pi [cytosol] + Sm (D18:1/15:0), Sphingomyelin [extracellular]
   Genes: Abcc1 or Abcb1b or Abcb1a

4078. Transport of Sphingomyelin (D18:1/16:0) (SPHMYLN18116_hs_SECt)
   Sm (D18:1/16:0), Sphingomyelin [cytosol] -> Sm (D18:1/16:0), Sphingomyelin [extracellular]

4079. Transport of Sphingomyelin (D18:1/16:0), Vescicular Transport (SPHMYLN18116_hs_t1), EC 3.6.3.1
   Sm (D18:1/16:0), Sphingomyelin [extracellular] -> Sm (D18:1/16:0), Sphingomyelin [cytosol]
   Evidence: PMID 11581500, 10856719

4080. Transport of Sphingomyelin (D18:1/16:0), Active Transport (SPHMYLN18116_hs_ATPt), EC 3.6.3.44
   ATP [cytosol] + H2O [cytosol] + Sm (D18:1/16:0), Sphingomyelin [cytosol] -> ADP [cytosol] + H+ [cytosol] + Pi [cytosol] + Sm (D18:1/16:0), Sphingomyelin [extracellular]
   Genes: Abcc1 or Abcb1b or Abcb1a

4081. Transport of Sphingomyelin (D18:1/16:1) (SPHMYLN181161_hs_SECt)
   Sm (D18:1/16:1), Sphingomyelin [cytosol] -> Sm (D18:1/16:1), Sphingomyelin [extracellular]

4082. Transport of Sphingomyelin (D18:1/16:1), Vescicular Transport (SPHMYLN181161_hs_t1), EC 3.6.3.1
   Sm (D18:1/16:1), Sphingomyelin [extracellular] -> Sm (D18:1/16:1), Sphingomyelin [cytosol]
   Evidence: PMID 11581500, 10856719

4083. Transport of Sphingomyelin (D18:1/16:1), Active Transport (SPHMYLN181161_hs_ATPt), EC 3.6.3.44
   ATP [cytosol] + H2O [cytosol] + Sm (D18:1/16:1), Sphingomyelin [cytosol] -> ADP [cytosol] + H+ [cytosol] + Pi [cytosol] + Sm (D18:1/16:1), Sphingomyelin [extracellular]
   Genes: Abcc1 or Abcb1b or Abcb1a

4084. Transport of Sphingomyelin (D18:1/17:0) (SPHMYLN18117_hs_SECt), EC 2.3.1.13
   Sm (D18:1/17:0), Sphingomyelin [cytosol] -> Sm (D18:1/17:0), Sphingomyelin [extracellular]

4085. Transport of Sphingomyelin (D18:1/17:0), Vescicular (SPHMYLN18117_hs_t1), EC 3.6.3.1
   Sm (D18:1/17:0), Sphingomyelin [extracellular] -> Sm (D18:1/17:0), Sphingomyelin [cytosol]
   Evidence: PMID 11581500, 10856719

4086. Transport of Sphingomyelin (D18:1/17:0), Active (SPHMYLN18117_hs_ATPt), EC 3.6.3.44
   ATP [cytosol] + H2O [cytosol] + Sm (D18:1/17:0), Sphingomyelin [cytosol] -> ADP [cytosol] + H+ [cytosol] + Pi [cytosol] + Sm (D18:1/17:0), Sphingomyelin [extracellular]
   Genes: Abcc1 or Abcb1b or Abcb1a

4087. Transport of Sphingomyelin (D18:1/18:0) (SPHMYLN18118_hs_SECt)
   Sm (D18:1/18:0), Sphingomyelin [cytosol] -> Sm (D18:1/18:0), Sphingomyelin [extracellular]

4088. Transport of Sphingomyelin (D18:1/18:0), Vescicular (SPHMYLN18118_hs_t1)
   Sm (D18:1/18:0), Sphingomyelin [extracellular] -> Sm (D18:1/18:0), Sphingomyelin [cytosol]
   Evidence: PMID 11581500, 10856719

4089. Transport of Sphingomyelin (D18:1/18:0), Active (SPHMYLN18118_hs_ATPt), EC 3.6.3.44
   ATP [cytosol] + H2O [cytosol] + Sm (D18:1/18:0), Sphingomyelin [cytosol] -> ADP [cytosol] + H+ [cytosol] + Pi [cytosol] + Sm (D18:1/18:0), Sphingomyelin [extracellular]
   Genes: Abcc1 or Abcb1b or Abcb1a

4090. Transport of Sphingomyelin (D18:1/18:1) (SPHMYLN181181_hs_SECt)
   Sm (D18:1/18:1), Sphingomyelin [cytosol] -> Sm (D18:1/18:1), Sphingomyelin [extracellular]

4091. Transport of Sphingomyelin (D18:1/18:1), Vescicular (SPHMYLN181181_hs_t1)
   Sm (D18:1/18:1), Sphingomyelin [extracellular] -> Sm (D18:1/18:1), Sphingomyelin [cytosol]
   Evidence: PMID 11581500, 10856719

4092. Transport of Sphingomyelin (D18:1/18:1), Active (SPHMYLN181181_hs_ATPt), EC 3.6.3.44
   ATP [cytosol] + H2O [cytosol] + Sm (D18:1/18:1), Sphingomyelin [cytosol] -> ADP [cytosol] + H+ [cytosol] + Pi [cytosol] + Sm (D18:1/18:1), Sphingomyelin [extracellular]
   Genes: Abcc1 or Abcb1b or Abcb1a

4093. Transport of Sphingomyelin (D18:1/20:0) (SPHMYLN18120_hs_SECt)
   Sm (D18:1/20:0), Sphingomyelin [cytosol] -> Sm (D18:1/20:0), Sphingomyelin [extracellular]

4094. Transport of Sphingomyelin (D18:1/20:0), Vescicular (SPHMYLN18120_hs_t1)
   Sm (D18:1/20:0), Sphingomyelin [extracellular] -> Sm (D18:1/20:0), Sphingomyelin [cytosol]
   Evidence: PMID 11581500, 10856719

4095. Transport of Sphingomyelin (D18:1/20:0), Active (SPHMYLN18120_hs_ATPt), EC 3.6.3.44
   ATP [cytosol] + H2O [cytosol] + Sm (D18:1/20:0), Sphingomyelin [cytosol] -> ADP [cytosol] + H+ [cytosol] + Pi [cytosol] + Sm (D18:1/20:0), Sphingomyelin [extracellular]
   Genes: Abcc1 or Abcb1b or Abcb1a

4096. Transport of Sphingomyelin (D18:1/20:1) (SPHMYLN181201_hs_SECt)
   Sm (D18:1/20:1), Sphingomyelin [cytosol] -> Sm (D18:1/20:1), Sphingomyelin [extracellular]

4097. Transport of Sphingomyelin (D18:1/20:1), Vescicular (SPHMYLN181201_hs_t1)
   Sm (D18:1/20:1), Sphingomyelin [extracellular] -> Sm (D18:1/20:1), Sphingomyelin [cytosol]
   Evidence: PMID 11581500, 10856719

4098. Transport of Sphingomyelin (D18:1/20:1), Active (SPHMYLN181201_hs_ATPt), EC 3.6.3.44
   ATP [cytosol] + H2O [cytosol] + Sm (D18:1/20:1), Sphingomyelin [cytosol] -> ADP [cytosol] + H+ [cytosol] + Pi [cytosol] + Sm (D18:1/20:1), Sphingomyelin [extracellular]
   Genes: Abcc1 or Abcb1b or Abcb1a

4099. Transport of Sphingomyelin (D18:1/21:0) (SPHMYLN18121_hs_SECt)
   Sm (D18:1/21:0), Sphingomyelin [cytosol] -> Sm (D18:1/21:0), Sphingomyelin [extracellular]

4100. Transport of Sphingomyelin (D18:1/21:0), Vescicular (SPHMYLN18121_hs_t1)
   Sm (D18:1/21:0), Sphingomyelin [extracellular] -> Sm (D18:1/21:0), Sphingomyelin [cytosol]
   Evidence: PMID 11581500, 10856719

4101. Transport of Sphingomyelin (D18:1/21:0), Active (SPHMYLN18121_hs_ATPt), EC 3.6.3.44
   ATP [cytosol] + H2O [cytosol] + Sm (D18:1/21:0), Sphingomyelin [cytosol] -> ADP [cytosol] + H+ [cytosol] + Pi [cytosol] + Sm (D18:1/21:0), Sphingomyelin [extracellular]
   Genes: Abcc1 or Abcb1b or Abcb1a

4102. Transport of Sphingomyelin (D18:1/22:0) (SPHMYLN18122_hs_SECt)
   Sm (D18:1/22:0), Sphingomyelin [cytosol] -> Sm (D18:1/22:0), Sphingomyelin [extracellular]

4103. Transport of Sphingomyelin (D18:1/22:0), Vescicular Transport (SPHMYLN18122_hs_t1)
   Sm (D18:1/22:0), Sphingomyelin [extracellular] -> Sm (D18:1/22:0), Sphingomyelin [cytosol]
   Evidence: PMID 11581500, 10856719

4104. Transport of Sphingomyelin (D18:1/22:0), Active Transport (SPHMYLN18122_hs_ATPt), EC 3.6.3.44
   ATP [cytosol] + H2O [cytosol] + Sm (D18:1/22:0), Sphingomyelin [cytosol] -> ADP [cytosol] + H+ [cytosol] + Pi [cytosol] + Sm (D18:1/22:0), Sphingomyelin [extracellular]
   Genes: Abcc1 or Abcb1b or Abcb1a

4105. Transport of Sphingomyelin (D18:1/22:1) (SPHMYLN181221_hs_SECt), EC 2.3.1.13
   Sm (D18:1/22:1), Sphingomyelin [cytosol] -> Sm (D18:1/22:1), Sphingomyelin [extracellular]

4106. Transport of Sphingomyelin (D18:1/22:1), Vescicular (SPHMYLN181221_hs_t1)
   Sm (D18:1/22:1), Sphingomyelin [extracellular] -> Sm (D18:1/22:1), Sphingomyelin [cytosol]
   Evidence: PMID 11581500, 10856719

4107. Transport of Sphingomyelin (D18:1/22:1), Active (SPHMYLN181221_hs_ATPt), EC 3.6.3.44
   ATP [cytosol] + H2O [cytosol] + Sm (D18:1/22:1), Sphingomyelin [cytosol] -> ADP [cytosol] + H+ [cytosol] + Pi [cytosol] + Sm (D18:1/22:1), Sphingomyelin [extracellular]
   Genes: Abcc1 or Abcb1b or Abcb1a

4108. Transport of Sphingomyelin (D18:1/23:0) (SPHMYLN18123_hs_SECt)
   Sm (D18:1/23:0), Sphingomyelin [cytosol] -> Sm (D18:1/23:0), Sphingomyelin [extracellular]

4109. Transport of Sphingomyelin (D18:1/23:0), Vescicular (SPHMYLN18123_hs_t1)
   Sm (D18:1/23:0), Sphingomyelin [extracellular] -> Sm (D18:1/23:0), Sphingomyelin [cytosol]
   Evidence: PMID 11581500, 10856719

4110. Transport of Sphingomyelin (D18:1/23:0), Active (SPHMYLN18123_hs_ATPt), EC 3.6.3.44
   ATP [cytosol] + H2O [cytosol] + Sm (D18:1/23:0), Sphingomyelin [cytosol] -> ADP [cytosol] + H+ [cytosol] + Pi [cytosol] + Sm (D18:1/23:0), Sphingomyelin [extracellular]
   Genes: Abcc1 or Abcb1b or Abcb1a

4111. Transport of Sphingomyelin (D18:0/24:0) (SPHMYLN1824_hs_SECt)
   Sm (D18:0/24:0), Sphingomyelin [cytosol] -> Sm (D18:0/24:0), Sphingomyelin [extracellular]

4112. Transport of Sphingomyelin (D18:0/24:0), Vescicular Transport (SPHMYLN1824_hs_t1)
   Sm (D18:0/24:0), Sphingomyelin [extracellular] -> Sm (D18:0/24:0), Sphingomyelin [cytosol]
   Evidence: PMID 11581500, 10856719

4113. Transport of Sphingomyelin (D18:0/24:0), Active Transport (SPHMYLN1824_hs_ATPt), EC 3.6.3.44
   ATP [cytosol] + H2O [cytosol] + Sm (D18:0/24:0), Sphingomyelin [cytosol] -> ADP [cytosol] + H+ [cytosol] + Pi [cytosol] + Sm (D18:0/24:0), Sphingomyelin [extracellular]
   Genes: Abcc1 or Abcb1b or Abcb1a

4114. Transport of Sphingomyelin (D18:0/25:0) (SPHMYLN1825_hs_SECt)
   Sm (D18:0/25:0), Sphingomyelin [cytosol] -> Sm (D18:0/25:0), Sphingomyelin [extracellular]

4115. Transport of Sphingomyelin (D18:0/25:0), Vescicular Transport (SPHMYLN1825_hs_t1)
   Sm (D18:0/25:0), Sphingomyelin [extracellular] -> Sm (D18:0/25:0), Sphingomyelin [cytosol]
   Evidence: PMID 11581500, 10856719

4116. Transport of Sphingomyelin (D18:0/25:0), Active Transport (SPHMYLN1825_hs_ATPt), EC 3.6.3.44
   ATP [cytosol] + H2O [cytosol] + Sm (D18:0/25:0), Sphingomyelin [cytosol] -> ADP [cytosol] + H+ [cytosol] + Pi [cytosol] + Sm (D18:0/25:0), Sphingomyelin [extracellular]
   Genes: Abcc1 or Abcb1b or Abcb1a

4117. Transport of 2-Hydroxy-Isocaproate, Extracellular, Uptake (2HXIC_Lt1e), EC 3.6.3.44
   2-Hydroxy-Isocaproate [extracellular] -> 2-Hydroxy-Isocaproate [cytosol]

4118. Transport of 2-Hydroxy-Isocaproate, Extracellular, Secretion (2HXIC_Lt2e)
   2-Hydroxy-Isocaproate [cytosol] -> 2-Hydroxy-Isocaproate [extracellular]

4119. Facilitated Diffusion via Aquaporin into Extracellular Space (MMAt2e), EC 3.6.3.44
   methylamine [cytosol] <-> methylamine [extracellular]
   Genes: Aqp8
   Evidence: PMID 15948717

4120. Transport via Proton Antiport (Ammonium Transporter Rh Type C Or Type B) into Extracellular Space (MMAte)
   H+ [cytosol] + methylamine [extracellular] <-> H+ [extracellular] + methylamine [cytosol]
   Genes: Rhcg or ENSMUSG00000103766 or Rhbg

4121. Uptake via Octn2 Transporter into Extracellular Space (HDD2CRNte2)
   Na+ [extracellular] + hexadecenoylcarnitine(9) [extracellular] -> hexadecenoylcarnitine(9) [cytosol] + Na+ [cytosol]
   Genes: Slc1a5 or Slc22a5 or Slc22a21
   Evidence: PMID 9685390, 11306651

4122. Passive Diffusion into Extracellular Space (HDD2CRNte)
   hexadecenoylcarnitine(9) [cytosol] <-> hexadecenoylcarnitine(9) [extracellular]
   Evidence: PMID 26037250

4123. Transport As Vitamin D (1A25DHVITD3te)
   calcitriol [extracellular] -> calcitriol [cytosol]
   Genes: Cd36 or Npc1l1 or Scarb1

4124. Assumed Passive Diffusion into Extracellular Space (1A25DHVITD3t2e)
   calcitriol [cytosol] -> calcitriol [extracellular]

4125. Transport of Apo B, Extracellular (HC00005te)
   apoB100 [cytosol] -> apoB100 [extracellular]

4126. Transport of Apo B, Extracellular (HC00005t1e)
   apoB100 [extracellular] -> apoB100 [cytosol]

4127. Transport of Apo C1, Extracellular (HC00006te)
   apoC1 [cytosol] -> apoC1 [extracellular]

4128. Transport of Apo C1, Extracellular (HC00006t1e)
   apoC1 [extracellular] -> apoC1 [cytosol]

4129. Transport of Apo C2, Extracellular (HC00007te)
   apoC2 [cytosol] -> apoC2 [extracellular]

4130. Transport of Apo C2, Extracellular (HC00007t1e)
   apoC2 [extracellular] -> apoC2 [cytosol]

4131. Transport of Apo C3, Extracellular (HC00008te)
   apoC3 [cytosol] -> apoC3 [extracellular]

4132. Transport of Apo C3, Extracellular (HC00008t1e)
   apoC3 [extracellular] -> apoC3 [cytosol]

4133. Transport of Apo E, Extracellular (HC00009te)
   apoE [cytosol] -> apoE [extracellular]

4134. Transport of Apo E, Extracellular (HC00009t1e)
   apoE [extracellular] -> apoE [cytosol]

4135. HMR_10082
   ATP [cytosol] + H2O [cytosol] + omega-muricholic acid [cytosol] -> ADP [cytosol] + H+ [cytosol] + Pi [cytosol] + omega-muricholic acid [extracellular]
   Genes: Abcc3 or Abcb11
   Evidence: PMID 17404808, 19498215

4136. HMR_10118
   2 Na+ [extracellular] + omega-muricholic acid [extracellular] -> 2 Na+ [cytosol] + omega-muricholic acid [cytosol]
   Genes: Slc10a1
   Evidence: PMID 17404808, 19498215

4137. HMR_10103
   ATP [cytosol] + H2O [cytosol] + hyocholic acid [cytosol] -> ADP [cytosol] + H+ [cytosol] + Pi [cytosol] + hyocholic acid [extracellular]
   Genes: Abcc3 or Abcb11
   Evidence: PMID 17404808, 19498215

4138. HMR_10119
   2 Na+ [extracellular] + hyocholic acid [extracellular] -> 2 Na+ [cytosol] + hyocholic acid [cytosol]
   Genes: Slc10a1
   Evidence: PMID 17404808, 19498215

4139. HMR_10110
   ATP [cytosol] + H2O [cytosol] + dehydrocholic acid [cytosol] -> ADP [cytosol] + H+ [cytosol] + Pi [cytosol] + dehydrocholic acid [extracellular]
   Genes: Abcc3 or Abcb11
   Evidence: PMID 17404808, 19498215

4140. HMR_10120
   2 Na+ [extracellular] + dehydrocholic acid [extracellular] -> 2 Na+ [cytosol] + dehydrocholic acid [cytosol]
   Genes: Slc10a1
   Evidence: PMID 17404808, 19498215

4141. HMR_10125
   ATP [cytosol] + H2O [cytosol] + tauro-hyodeoxycholic acid [cytosol] -> ADP [cytosol] + H+ [cytosol] + Pi [cytosol] + tauro-hyodeoxycholic acid [extracellular]
   Genes: Abcc3 or Abcb11
   Evidence: PMID 17404808, 19498215

4142. HMR_10127
   2 Na+ [extracellular] + tauro-hyodeoxycholic acid [extracellular] -> 2 Na+ [cytosol] + tauro-hyodeoxycholic acid [cytosol]
   Genes: Slc10a1
   Evidence: PMID 17404808, 19498215

Boundary reactions, extracellular, both ways: lathosterol.